A KEGG organism pathway
Organism: Emticicia oligotrophica (Prokaryotes > Bacteria > Bacteroidota > Emticicia)
Derived from the reference map by orthology, which does not show that the pathway is active here.
Only part of this genome's gene assignments is listed here.

Genes:
- Emtol_1989: heat shock protein Hsp20 [K13993]

The pathway described above: Protein processing in endoplasmic reticulum - Emticicia oligotrophica
KEGG pathway eol04141
Class: Genetic Information Processing > Folding, sorting and degradation

The endoplasmic reticulum (ER) is a subcellular organelle where proteins are folded with the help of lumenal chaperones. Newly synthesized peptides enter the ER via the sec61 pore and are glycosylated. Correctly folded proteins are packaged into transport vesicles that shuttle them to the Golgi complex. Misfolded proteins are retained within the ER lumen in complex with molecular chaperones. Proteins that are terminally misfolded bind to BiP and are directed toward degradation through the proteasome in a process called ER-associated degradation (ERAD). Accumulation of misfolded proteins in the ER causes ER stress and activates a signaling pathway called the unfolded protein response (UPR). In certain severe situations, however, the protective mechanisms activated by the UPR are not sufficient to restore normal ER function and cells die by apoptosis.
